Transport in Marinomonas fungiae JCM 18476
Subsystem of EMBL GEMs Marinomonas fungiae JCM 18476, a genome-scale metabolic model of Marinomonas fungiae JCM 18476. It holds 64 reactions and 73 genes.
The model file names no subsystems; reactions are grouped by the subsystem or pathway that their identifiers have in BiGG, VMH, KEGG or MetaCyc, so a group may be only a fragment of its pathway.

1. 2 Phosphoglycolate transport inout via proton symport (2PGLYCt6)
   H+ [extracellular space] + 2-Phosphoglycolate [extracellular space] <-> 2-Phosphoglycolate [cytosol] + H+ [cytosol]

2. 4-hydroxy-L-threonine transport (4HTHRtex)
   4-Hydroxy-L-threonine [extracellular space] <-> 4-Hydroxy-L-threonine [periplasm]
   Genes: WP_055462032.1

3. 6 Phospho D gluconate transport inout via proton symport (6PGCt6)
   H+ [extracellular space] + 6-Phospho-D-gluconate [extracellular space] <-> 6-Phospho-D-gluconate [cytosol] + H+ [cytosol]

4. L aspartate reversible transport via proton symport (ASPt2r)
   L-Aspartate [extracellular space] + H+ [extracellular space] <-> L-Aspartate [cytosol] + H+ [cytosol]
   Genes: WP_055462669.1

5. Cadminum transport out via antiport (CD2t4)
   Cadmium [cytosol] + H+ [extracellular space] + Potassium [extracellular space] -> H+ [cytosol] + Potassium [cytosol] + Cadmium [extracellular space]
   Genes: WP_055464808.1

6. Citrate transport in via Co complex (CITt13)
   Citrate [extracellular space] + Co2+ [extracellular space] + H+ [extracellular space] -> Citrate [cytosol] + Co2+ [cytosol] + H+ [cytosol]

7. Copper transport via ABC system (Cuabc), EC 3.6.3.4
   ATP [cytosol] + H2O [cytosol] + Cu2+ [extracellular space] -> ADP [cytosol] + Cu2+ [cytosol] + H+ [cytosol] + Phosphate [cytosol]

8. L cystine transport via ABC system (CYSTabc)
   ATP [cytosol] + H2O [cytosol] + L-Cystathionine [extracellular space] -> ADP [cytosol] + L-Cystathionine [cytosol] + H+ [cytosol] + Phosphate [cytosol]

9. D-alanine transport via proton symport (DALAt2r)
   D-Alanine [extracellular space] + H+ [extracellular space] <-> D-Alanine [cytosol] + H+ [cytosol]
   Genes: WP_055462699.1 or WP_055464033.1 or WP_055464224.1

10. Dextrin transport in via proton symport (DEXTRINt2)
   H+ [extracellular space] + Dextrin [extracellular space] -> H+ [cytosol] + Dextrin [cytosol]

11. 1-deoxy-d-xyluose transport (DXYLUDtex)
   1-deoxy-D-xylulose [extracellular space] <-> 1-deoxy-D-xylulose [periplasm]
   Genes: WP_055462032.1

12. Ethanolamine transport inout via proton symport (ETHAt6)
   Ethanolamine [extracellular space] + H+ [extracellular space] -> Ethanolamine [cytosol] + H+ [cytosol]
   Genes: WP_055464042.1

13. Iron (II) transport via ABC system (FE2abc)
   ATP [cytosol] + H2O [cytosol] + Fe2+ [extracellular space] -> ADP [cytosol] + Fe2+ [cytosol] + H+ [cytosol] + Phosphate [cytosol]
   Genes: WP_055461237.1 or WP_055464561.1

14. Iron  III  dicitrate transport via ABC system (FEDCabc)
   ATP [cytosol] + H2O [cytosol] + 2 Citrate [extracellular space] + Fe3+ [extracellular space] -> ADP [cytosol] + 2 Citrate [cytosol] + Fe3+ [cytosol] + H+ [cytosol] + Phosphate [cytosol]
   Genes: WP_082443760.1

15. Formate transport in via proton symport (FORt2)
   Formate [extracellular space] + H+ [extracellular space] -> Formate [cytosol] + H+ [cytosol]
   Genes: WP_055461243.1

16. D-fructose transport via PEP:Pyr PTS (FRUpts)
   Phosphoenolpyruvate [cytosol] + D-Fructose [extracellular space] -> D-Fructose 1-phosphate [cytosol] + Pyruvate [cytosol]
   Genes: WP_055462215.1 or (WP_055462214.1 and WP_055462215.1 and WP_055464185.1)

17. Fumarate reversible transport via symport (FUMt2r)
   Fumarate [extracellular space] + H+ [extracellular space] <-> Fumarate [cytosol] + H+ [cytosol]
   Genes: WP_055463849.1

18. D galactose transport in via proton symport (GALt2)
   D-Galactose [extracellular space] + H+ [extracellular space] -> D-Galactose [cytosol] + H+ [cytosol]
   Genes: WP_055464168.1

19. D-galacturonate transport via proton symport, reversible (GALURt2r)
   D-Galacturonate [extracellular space] + H+ [extracellular space] <-> D-Galacturonate [cytosol] + H+ [cytosol]
   Genes: WP_055461293.1

20. D-glucose transport via ABC system (GLCabc), EC 3.6.3.17
   ATP [cytosol] + H2O [cytosol] + D-Glucose [extracellular space] -> ADP [cytosol] + D-Glucose [cytosol] + H+ [cytosol] + Phosphate [cytosol]
   Genes: WP_055463229.1 and WP_055463552.1 and WP_055463915.1

21. D-glucuronate transport via proton symport, reversible (GLCURt2r)
   D-Glucuronate [extracellular space] + H+ [extracellular space] <-> D-Glucuronate [cytosol] + H+ [cytosol]
   Genes: WP_055461293.1

22. L-glutamine transport via ABC system (GLNabc), EC 3.6.3.21
   ATP [cytosol] + H2O [cytosol] + L-Glutamine [extracellular space] -> ADP [cytosol] + L-Glutamine [cytosol] + H+ [cytosol] + Phosphate [cytosol]
   Genes: WP_055463152.1 and WP_055463153.1 and WP_055463386.1

23. L-glutamate transport via ABC system (GLUabc), EC 3.6.3.21
   ATP [cytosol] + H2O [cytosol] + L-Glutamate [extracellular space] -> ADP [cytosol] + L-Glutamate [cytosol] + H+ [cytosol] + Phosphate [cytosol]
   Genes: WP_055463151.1 and WP_055463152.1

24. L glutamate transport via proton symport  reversible (GLUt2r)
   L-Glutamate [extracellular space] + H+ [extracellular space] <-> L-Glutamate [cytosol] + H+ [cytosol]
   Genes: WP_055462669.1

25. Na+/glutamate symport (GLUt4)
   L-Glutamate [extracellular space] + Sodium [extracellular space] -> L-Glutamate [cytosol] + Sodium [cytosol]
   Genes: WP_055462669.1

26. Glycine transport via ABC system (GLYabcpp)
   ATP [cytosol] + H2O [cytosol] + Glycine [periplasm] -> ADP [cytosol] + Glycine [cytosol] + H+ [cytosol] + Phosphate [cytosol]
   Genes: WP_055462572.1 and WP_055462573.1 and WP_055462574.1 and WP_055462575.1

27. Glycine betaine transport via proton symport, reversible (GLYBt2r)
   Glycine betaine [extracellular space] + H+ [extracellular space] <-> Glycine betaine [cytosol] + H+ [cytosol]
   Genes: WP_055463421.1 or WP_055464410.1

28. Sn-Glycerol 3-phosphate transport via ABC system (GLYC3Pabc), EC 3.6.3.20
   ATP [cytosol] + H2O [cytosol] + Glycerol 3-phosphate [extracellular space] -> ADP [cytosol] + Glycerol 3-phosphate [cytosol] + H+ [cytosol] + Phosphate [cytosol]
   Genes: WP_055463549.1 and WP_055463550.1 and WP_055463551.1 and WP_055463552.1

29. Hexadecanoate transport via proton symport (HDCAt2)
   H+ [extracellular space] + Hexadecanoate (n-C16:0) [extracellular space] -> H+ [cytosol] + Hexadecanoate (n-C16:0) [cytosol]
   Genes: WP_055462071.1

30. Hexadecanoate transport via proton symport (HDCAt2pp)
   H+ [periplasm] + Hexadecanoate (n-C16:0) [periplasm] -> H+ [cytosol] + Hexadecanoate (n-C16:0) [cytosol]
   Genes: WP_055462071.1 or WP_055462896.1

31. Inositol transport in via proton symport (INSTt2)
   H+ [extracellular space] + Myo-Inositol [extracellular space] <-> H+ [cytosol] + Myo-Inositol [cytosol]

32. L lysine transport out via proton antiport reversible (LYSt3r)
   L-Lysine [cytosol] + H+ [extracellular space] -> H+ [cytosol] + L-Lysine [extracellular space]
   Genes: WP_055463504.1

33. Malate HNa lactate antiporter (MALt10)
   L-Lactate [cytosol] + Sodium [cytosol] + 2 H+ [extracellular space] + L-Malate [extracellular space] -> 2 H+ [cytosol] + L-Malate [cytosol] + L-Lactate [extracellular space] + Sodium [extracellular space]
   Genes: WP_055463402.1

34. L malate reversible transport via proton symport (MALt2r)
   H+ [extracellular space] + L-Malate [extracellular space] <-> H+ [cytosol] + L-Malate [cytosol]
   Genes: WP_055463849.1

35. Namalate symporter (MALt4)
   L-Malate [extracellular space] + Sodium [extracellular space] -> L-Malate [cytosol] + Sodium [cytosol]
   Genes: WP_055461296.1

36. Maltose transport via ABC system (MALTabc), EC 3.6.3.19
   ATP [cytosol] + H2O [cytosol] + Maltose [extracellular space] -> ADP [cytosol] + H+ [cytosol] + Maltose [cytosol] + Phosphate [cytosol]
   Genes: WP_055463229.1 and WP_055463552.1 and WP_055463915.1

37. MALTHPabc
   ATP [cytosol] + H2O [cytosol] + Maltoheptaose [extracellular space] -> ADP [cytosol] + H+ [cytosol] + Maltoheptaose [cytosol] + Phosphate [cytosol]
   Genes: WP_055463229.1 and WP_055463552.1 and WP_055463915.1

38. D-mannose transport via PEP:Pyr PTS (MANpts)
   Phosphoenolpyruvate [cytosol] + D-Mannose [extracellular space] -> D-Mannose 6-phosphate [cytosol] + Pyruvate [cytosol]
   Genes: WP_055462215.1

39. Magnesium transport in/out via permease (no H+) (MGt5)
   Magnesium [extracellular space] -> Magnesium [cytosol]
   Genes: WP_055462213.1 or WP_055464064.1

40. Manganese transport in via proton symport (MNt2)
   H+ [extracellular space] + Mn2+ [extracellular space] -> H+ [cytosol] + Mn2+ [cytosol]

41. NADH: quinone oxidoreductas, NQR-type (NADHNQR)
   4 H+ [cytosol] + Sodium [cytosol] + NADH [cytosol] + Ubiquinone-8 [cytosol] -> NAD+ [cytosol] + Ubiquinol-8 [cytosol] + 3 H+ [periplasm] + Sodium [periplasm]
   Genes: WP_055461210.1 and WP_055461211.1 and WP_055461212.1 and WP_055461213.1 and WP_055461214.1 and WP_055461215.1

42. Ammonia ireversible transport (periplasm) (NH4tpp_1)
   H+ [periplasm] + Ammonium [periplasm] -> H+ [cytosol] + Ammonium [cytosol]
   Genes: WP_055461806.1 or WP_055464107.1

43. Nickel transport via ABC system (NIabc), EC 3.6.3.24
   ATP [cytosol] + H2O [cytosol] + Nickel [extracellular space] -> ADP [cytosol] + H+ [cytosol] + Nickel [cytosol] + Phosphate [cytosol]

44. Nitrite transport in via proton symport, reversible (NO2t2r)
   H+ [extracellular space] + Nitrite [extracellular space] <-> H+ [cytosol] + Nitrite [cytosol]

45. O-antigen unit (O5) translocase (OAO5t3pp)
   H+ [periplasm] + Undecaprenyl diphosphate galactose-rhamnose-mannose-abequose-acetyl [cytosol] -> H+ [cytosol] + Undecaprenyl diphosphate galactose-rhamnose-mannose-abequose-acetyl [periplasm]

46. O-antigen unit (O5) translocase (OAO5t3ex)
   Undecaprenyl diphosphate galactose-rhamnose-mannose-abequose-acetyl [periplasm] -> Undecaprenyl diphosphate galactose-rhamnose-mannose-abequose-acetyl [extracellular space]

47. Octadecanoate transport via proton symport (OCDCAt2)
   H+ [extracellular space] + Octadecanoate (n-C18:0) [extracellular space] -> H+ [cytosol] + Octadecanoate (n-C18:0) [cytosol]
   Genes: WP_055462071.1

48. Octadecanoate transport via proton symport (OCDCAt2pp)
   H+ [periplasm] + Octadecanoate (n-C18:0) [periplasm] -> H+ [cytosol] + Octadecanoate (n-C18:0) [cytosol]
   Genes: WP_082443777.1

49. Octadecenoate transport via proton symport (OCDCEAt2pp)
   H+ [periplasm] + Octadecenoate (n-C18:1) [periplasm] -> H+ [cytosol] + Octadecenoate (n-C18:1) [cytosol]
   Genes: WP_082443777.1

50. Phosphate transport in/out via three Na+ symporter (PIt7)
   3 Sodium [extracellular space] + Phosphate [extracellular space] -> 3 Sodium [cytosol] + Phosphate [cytosol]
   Genes: WP_082443849.1

51. Putrescine transport via ABC system (PTRCabc), EC 3.6.3.31
   ATP [cytosol] + H2O [cytosol] + Putrescine [extracellular space] -> ADP [cytosol] + H+ [cytosol] + Phosphate [cytosol] + Putrescine [cytosol]
   Genes: WP_055462298.1 and WP_055463884.1 and WP_055463885.1 and WP_055463887.1

52. Agmatine/putrescine antiporter (periplasm) (AGMPTRCtpp)
   Putrescine [cytosol] + Agmatine [periplasm] <-> Agmatine [cytosol] + Putrescine [periplasm]
   Genes: WP_055463606.1

53. D-ribose transport via ABC system (RIBabc), EC 3.6.3.17
   ATP [cytosol] + H2O [cytosol] + D-Ribose [extracellular space] -> ADP [cytosol] + H+ [cytosol] + Phosphate [cytosol] + D-Ribose [cytosol]
   Genes: WP_055463229.1 and WP_055463552.1 and WP_055463915.1

54. Ferredoxin:NAD oxidoreductase ( 2 protons traslocation) (RNF)
   3 H+ [cytosol] + NAD+ [cytosol] + Ferredoxin (reduced form 4:2) [cytosol] -> NADH [cytosol] + 2 H+ [extracellular space] + Ferredoxin (oxidized form 4:2) [cytosol]
   Genes: WP_055463267.1 and WP_055463268.1 and WP_055463269.1 and WP_055463270.1 and WP_055463271.1 and WP_082443815.1

55. Sulfate transport in via proton symport (SO4t2)
   H+ [extracellular space] + Sulfate [extracellular space] -> H+ [cytosol] + Sulfate [cytosol]
   Genes: WP_055461160.1 or WP_055463149.1 or WP_055463308.1 or WP_055463828.1

56. Sulfur diffusion (St)
   Sulfur [extracellular space] <-> Sulfur [cytosol]
   Genes: none (spontaneous)

57. Sulfate transport via ABC system (SULabc), EC 3.6.3.25
   ATP [cytosol] + H2O [cytosol] + Sulfate [extracellular space] -> ADP [cytosol] + H+ [cytosol] + Phosphate [cytosol] + Sulfate [cytosol]
   Genes: WP_055463308.1 or (WP_055464563.1 and WP_055464564.1 and WP_055464565.1 and WP_055464566.1)

58. Thiamine transport via ABC system (THMabc)
   ATP [cytosol] + H2O [cytosol] + Thiamin [extracellular space] -> ADP [cytosol] + H+ [cytosol] + Phosphate [cytosol] + Thiamin [cytosol]
   Genes: WP_055461949.1 and WP_055461951.1 and WP_082443710.1

59. Trehalose  transport via ABC system (TREabc)
   ATP [cytosol] + H2O [cytosol] + Trehalose [extracellular space] -> ADP [cytosol] + H+ [cytosol] + Phosphate [cytosol] + Trehalose [cytosol]
   Genes: WP_055463229.1 and WP_055463552.1 and WP_055463915.1

60. Thiosulfate transport via ABC system (TSULabc), EC 3.6.3.25
   ATP [cytosol] + H2O [cytosol] + Thiosulfate [extracellular space] -> ADP [cytosol] + H+ [cytosol] + Phosphate [cytosol] + Thiosulfate [cytosol]
   Genes: WP_055463308.1 or (WP_055464563.1 and WP_055464564.1 and WP_055464565.1 and WP_055464566.1)

61. Tetradecanoate transport via proton symport (TTDCAt2)
   H+ [extracellular space] + Tetradecanoate (n-C14:0) [extracellular space] -> H+ [cytosol] + Tetradecanoate (n-C14:0) [cytosol]
   Genes: WP_055462071.1

62. Uracil transport in via proton symport (URAt2)
   H+ [extracellular space] + Uracil [extracellular space] -> H+ [cytosol] + Uracil [cytosol]
   Genes: WP_055462999.1

63. D-xylose transport via ABC system (XYLabc)
   ATP [cytosol] + H2O [cytosol] + D-Xylose [extracellular space] -> ADP [cytosol] + H+ [cytosol] + Phosphate [cytosol] + D-Xylose [cytosol]
   Genes: WP_055463229.1 and WP_055463552.1 and WP_055463915.1

64. Zinc transport out via antiport (ZN2t4)
   Zinc [cytosol] + H+ [extracellular space] + Potassium [extracellular space] -> H+ [cytosol] + Potassium [cytosol] + Zinc [extracellular space]
   Genes: WP_055464808.1